S-adenosylmethioninamine biosynthesis in Trichuris suis

Class: Amine and polyamine biosynthesis. Proteins placed by automatic annotation (unreviewed entries).

Sub-pathway: S-adenosylmethioninamine from S-adenosyl-L-methionine
Step 1 of 1: adenosylmethionine decarboxylase (EC 4.1.1.50). Genes: M513_04115 (A0A085MCI7)
  S-adenosyl-L-methionine + H(+) = S-adenosyl 3-(methylsulfanyl)propylamine + CO2 [RHEA:15981]
